MapMan bin: 25 > 1 > 4 > 2 > 1
Species: Solanum tuberosum
Database: MapMan bin assignment (Mercator4 v7, UniTato)
Identifier: 25.1.4.2.1
Parent bin: 25 > 1 > 4 > 2

Genes assigned to this bin (1):
- Soltu.DM.03G009790
